A KEGG organism pathway
Organism: Pristimantibacillus lignocellulolyticus (Prokaryotes > Bacteria > Bacilli > Pristimantibacillus)
The steps and any description are KEGG's general ones. This genome's genes are matched to them by orthology.

Genes
- mfd (NAG76_07040): transcription-repair coupling factor [K03723; EC 5.6.2.4]
- uvrA (NAG76_07920): excinuclease ABC subunit UvrA [K03701]
- uvrB (NAG76_07915): excinuclease ABC subunit UvrB [K03702]
- uvrC (NAG76_00430): excinuclease ABC subunit UvrC [K03703]
- pcrA (NAG76_07945): DNA helicase PcrA [K03657; EC 5.6.2.4]
- NAG76_12740: ATP-dependent helicase [K03657; EC 5.6.2.4]
- NAG76_14805: ATP-dependent helicase [K03657; EC 5.6.2.4]
- NAG76_19950: UvrD-helicase domain-containing protein [K03657; EC 5.6.2.4]
- NAG76_21145: UvrD-helicase domain-containing protein [K03657; EC 5.6.2.4]
- polA (NAG76_22140): DNA polymerase I [K02335; EC 2.7.7.7]
- ligA (NAG76_07950): NAD-dependent DNA ligase LigA [K01972; EC 6.5.1.2]
- NAG76_15660: DEAD/DEAH box helicase [K10843; EC 5.6.2.4]

Name of this pathway: Nucleotide excision repair - Pristimantibacillus lignocellulolyticus
KEGG pathway plig03420
Class: Genetic Information Processing > Replication and repair

Nucleotide excision repair (NER) is a mechanism to recognize and repair bulky DNA damage caused by compounds, environmental carcinogens, and exposure to UV-light. In humans hereditary defects in the NER pathway are linked to at least three diseases: xeroderma pigmentosum (XP), Cockayne syndrome (CS), and trichothiodystrophy (TTD). The repair of damaged DNA involves at least 30 polypeptides within two different sub-pathways of NER known as transcription-coupled repair (TCR-NER) and global genome repair (GGR-NER). TCR refers to the expedited repair of lesions located in the actively transcribed strand of genes by RNA polymerase II (RNAP II). In GGR-NER the first step of damage recognition involves XPC-hHR23B complex together with XPE complex (in prokaryotes, uvrAB complex). The following steps of GGR-NER and TCR-NER are similar.
